A KEGG organism pathway
Organism: Planococcus halotolerans (Prokaryotes > Bacteria > Bacilli > Planococcus)
Projected from a reference pathway through KEGG orthologs, so not all of it need apply to this organism.
Only part of this genome's gene assignments is listed here.

Reactions:
  UDP-glucose => UDP-glucuronate. UDP-glucose + H2O + 2 NAD+ <=> UDP-glucuronate + 2 NADH + 2 H+ (R00286, EC 1.1.1.22). Catalysed by UDPglucose 6-dehydrogenase: DNR44_007975.
  L-Galactose => L-Galactono-1,4-lactone. L-Galactose + NAD+ <=> L-Galactono-1,4-lactone + NADH + H+ (R07675, EC 1.1.1.122). Catalysed by D-threo-aldose 1-dehydrogenase: DNR44_017060.
  D-Glucuronolactone <=> D-Glucarate. D-Glucuronolactone + NAD+ + 2 H2O <=> D-Glucarate + NADH + H+ (R02957, EC 1.2.1.3). Catalysed by aldehyde dehydrogenase (NAD+): DNR44_009275.
  D-Glucarate <=> 5-Dehydro-4-deoxy-D-glucarate. D-Glucarate <=> 5-Dehydro-4-deoxy-D-glucarate + H2O (R02752, EC 4.2.1.40). Catalysed by glucarate dehydratase: gudD (DNR44_005670).
  5-Dehydro-4-deoxy-D-glucarate <=> 2,5-Dioxopentanoate. 5-Dehydro-4-deoxy-D-glucarate <=> 2,5-Dioxopentanoate + H2O + CO2 (R02279, EC 4.2.1.41). Catalysed by 5-dehydro-4-deoxyglucarate dehydratase: kdgD (DNR44_005660).
  2,5-Dioxopentanoate <=> 2-Oxoglutarate. 2,5-Dioxopentanoate + NADP+ + H2O <=> 2-Oxoglutarate + NADPH + H+ (R00264, EC 1.2.1.3). Catalysed by aldehyde dehydrogenase (NAD+): DNR44_009275.
  D-Glucarate <=> 2-Dehydro-3-deoxy-D-glucarate. D-Glucarate <=> 2-Dehydro-3-deoxy-D-glucarate + H2O (R08056, EC 4.2.1.40). Catalysed by glucarate dehydratase: gudD.
  D-Galactarate <=> 5-Dehydro-4-deoxy-D-glucarate. D-Galactarate <=> 5-Dehydro-4-deoxy-D-glucarate + H2O (R05608, EC 4.2.1.42). Catalysed by galactarate dehydratase: garD (DNR44_005655).

This pathway is Ascorbate and aldarate metabolism - Planococcus halotolerans.
KEGG pathway play00053
Class: Metabolism > Carbohydrate metabolism
